Organism: Saccharum spontaneum
Source: MapMan bin assignment (PLAZA 5.0)

Genes assigned to this bin (3):
- Sspon.01G0005800-1A
- Sspon.01G0005800-2B
- Sspon.01G0035740-1B

MapMan bin: Phytohormone action > signalling peptides > NCRP (non-cysteine-rich-peptide) category > CIF-peptide activity > TWS-precursor polypeptide (TWS1)
Identifier: 11.10.1.4.1
Parent bin: Phytohormone action > signalling peptides > NCRP (non-cysteine-rich-peptide) category > CIF-peptide activity
